Fatty acids biosynthesis in Candidatus Eisenbacteria bacterium

Genome GCA_020349905.1 (Other_Bacteria); 14 of 15 orthologous groups present.

- AccA, Acetyl-CoA carboxylase alpha subunit (COG0825; EC 6.4.1.2): JSW03_00185 (UCF78732.1, 321 aa)
  hydrogencarbonate + acetyl-CoA + ATP = malonyl-CoA + ADP + phosphate + H(+)
- AccB, Biotin carboxyl carrier protein (COG0511): JSW03_06540 (UCF77766.1, 154 aa)
- AccC, Biotin carboxylase (COG0439; EC 6.3.4.14): JSW03_03580 (UCF79340.1, 394 aa)
  N(6)-biotinyl-L-lysyl-[protein] + hydrogencarbonate + ATP = N(6)-carboxybiotinyl-L-lysyl-[protein] + ADP + phosphate + H(+)
- AccD, Acetyl-CoA carboxylase beta subunit (COG0777; EC 6.4.1.2): JSW03_05260 (UCF79841.1, 289 aa)
  hydrogencarbonate + acetyl-CoA + ATP = malonyl-CoA + ADP + phosphate + H(+)
- FabD, Malonyl CoA-acyl carrier protein transacylase (COG0331; EC 2.3.1.39): JSW03_06435 (UCF79855.1, 300 aa)
  holo-[ACP] + malonyl-CoA = malonyl-[ACP] + CoA
- FabH, 3-oxoacyl-[acyl-carrier-protein] synthase III (COG0332; EC 2.3.1.41;EC 2.3.1.180): JSW03_06430 (UCF77746.1, 329 aa)
  a fatty acyl-[ACP] + malonyl-[ACP] + H(+) = a 3-oxoacyl-[ACP] + holo-[ACP] + CO2; malonyl-[ACP] + acetyl-CoA + H(+) = 3-oxobutanoyl-[ACP] + CO2 + CoA
- FabG, 3-oxoacyl-[acyl-carrier-protein] reductase (COG1028; EC 1.1.1.100): JSW03_00040 (UCF78705.1, 247 aa), JSW03_00700 (UCF78829.1, 256 aa), JSW03_00705 (UCF78830.1, 276 aa), JSW03_04330 (UCF79474.1, 295 aa), JSW03_04900 (UCF79585.1, 705 aa), JSW03_06440 (UCF77747.1, 246 aa), JSW03_07155 (UCF77884.1, 251 aa), JSW03_07825 (UCF78015.1, 237 aa)
  a (3R)-hydroxyacyl-[ACP] + NADP(+) = a 3-oxoacyl-[ACP] + NADPH + H(+)
- FabA, 3-hydroxymyristoyl/3-hydroxydecanoyl-[acyl carrier protein] dehydratase (COG0764; EC 4.2.1.59): JSW03_08565 (UCF78151.1, 439 aa)
  a (3R)-hydroxyacyl-[ACP] = a (2E)-enoyl-[ACP] + H2O
- FabB, 3-oxoacyl-[acyl-carrier-protein] synthase (COG0304; EC 2.3.1.41): JSW03_06450 (UCF77749.1, 412 aa)
  a fatty acyl-[ACP] + malonyl-[ACP] + H(+) = a 3-oxoacyl-[ACP] + holo-[ACP] + CO2
- PaaJ, Acetyl-CoA acetyltransferase (COG0183; EC 2.3.1.9): JSW03_00045 (UCF78706.1, 396 aa), JSW03_02115 (UCF79072.1, 328 aa), JSW03_05355 (UCF79667.1, 385 aa), JSW03_10310 (UCF78467.1, 181 aa)
  2 acetyl-CoA = acetoacetyl-CoA + CoA
- FadB, 3-hydroxyacyl-CoA dehydrogenase (COG1250; EC 1.1.1.35): JSW03_02110 (UCF79071.1, 822 aa), JSW03_05865 (UCF79762.1, 283 aa)
  a (3S)-3-hydroxyacyl-CoA + NAD(+) = a 3-oxoacyl-CoA + NADH + H(+)
- CaiD, Enoyl-CoA hydratase/carnithine racemase (COG1024; EC 4.2.1.17;EC 4.2.1.149): JSW03_00050 (UCF78707.1, 257 aa), JSW03_01620 (UCF78989.1, 376 aa), JSW03_02110 (UCF79071.1, 822 aa), JSW03_05370 (UCF79670.1, 265 aa)
  (1) a 4-saturated-(3S)-3-hydroxyacyl-CoA = a (3E)-enoyl-CoA + H2O. (2) a (3S)-3-hydroxyacyl-CoA = a (2E)-enoyl-CoA + H2O; (R)-carnitinyl-CoA = crotonobetainyl-CoA + H2O
- CaiA, Acyl-CoA dehydrogenase (COG1960; EC 1.3.99.-): JSW03_02080 (UCF79065.1, 382 aa), JSW03_05870 (UCF79763.1, 382 aa), JSW03_06460 (UCF77751.1, 386 aa), JSW03_10305 (UCF78466.1, 377 aa)
- AcpP, Acyl carrier protein (COG0236): JSW03_01580 (UCF78982.1, 1134 aa), JSW03_06445 (UCF77748.1, 81 aa)
Not found in this genome: FabI (COG0623)
